One subsystem of AGORA2 Bacteroides fragilis BOB25, a genome-scale metabolic model of Bacteroides fragilis BOB25, version 2.01: 4 reactions and 7 genes.

1. 8-amino-7-oxononanoate synthase, EC 2.3.1.47
   L-alanine + H+ + Pimeloyl-CoA ⇌ 8-Amino-7-oxononanoate + CO2 + CoA  (cytosol)
   Genes: Bacteroides_fragilis_BOB25__.RAST.CDS.1457

2. adenosylmethionine-8-amino-7-oxononanoate transaminase, EC 2.6.1.62
   8-Amino-7-oxononanoate + S-Adenosyl-L-methionine ⇌ S-Adenosyl-4-methylthio-2-oxobutanoate + 7,8-Diaminononanoate  (cytosol)
   Genes: Bacteroides_fragilis_BOB25__.RAST.CDS.1458

3. dethiobiotin synthase, EC 6.3.3.3
   ATP + CO2 + 7,8-Diaminononanoate → ADP + Dethiobiotin + 3 H+ + phosphate  (cytosol)
   Genes: Bacteroides_fragilis_BOB25__.RAST.CDS.1455

4. biotin-carboxyl-carrier-protein:carbon-dioxide ligase (ADP-forming)
   Holocarboxylase (biotin covalent bound to Lys residue of apoC) + ATP + Bicarbonate → ADP + Carboxybiotin-carboxyl-carrier protein + H+ + phosphate  (cytosol)
   Genes: (Bacteroides_fragilis_BOB25__.RAST.CDS.1467 or Bacteroides_fragilis_BOB25__.RAST.CDS.3425) and (Bacteroides_fragilis_BOB25__.RAST.CDS.3426 or Bacteroides_fragilis_BOB25__.RAST.CDS.1468) and unknown genes

Subsystem: Biotin metabolism